L-lysine degradation via saccharopine pathway in Caldithrix abyssi DSM 13497

Class: Amino-acid degradation. Proteins placed by automatic annotation (unreviewed entries).

Sub-pathway: glutaryl-CoA from L-lysine
Step 6 of 6: dihydrolipoyllysine-residue succinyltransferase (EC 2.3.1.61). Genes: Calab_3041 (H1XT80)
  N(6)-[(R)-dihydrolipoyl]-L-lysyl-[protein] + succinyl-CoA = N(6)-[(R)-S(8)-succinyldihydrolipoyl]-L-lysyl-[protein] + CoA [RHEA:15213]
